Efferocytosis - Phodopus roborovskii (desert hamster)
KEGG pathway prob04148
Organism: Phodopus roborovskii (desert hamster) (Eukaryotes > Animals > Mammals > Rodents)
Genes are placed on KEGG's reference pathway by orthology. The organism may not use every step.
Class: Cellular Processes > Transport and catabolism

## Interactions and regulation (reference wiring, genes placed by orthology)
Key: -> activation, -| inhibition, => induced expression, =| repressed expression, --- binding, -+- dissociation, ..> indirect effect, -/- lost interaction, ... state change.
Casp3 -> Xkr9 group (Xkr9, Xkr7, Xkr6, Xkr4)
Casp3 -| Atp8a2 group (Atp8a2, Atp8a1, Atp11c, Atp11a, Atp11b)
Xkr9 group --- Bsg
Xkr9 group ... Phosphatidylserine
Phosphatidylserine --- Mfge8; Gas6; Pros1; Adgrb1; Havcr1/Havcr2/127219790 [TIMD4]; Ager; Stab1/Stab2
Mfge8 --- Itgav
Itgav --- Itgb3/Itgb5
Itgb3/Itgb5 --- Ptk2
Ptk2 phosphorylates Bcar1
Bcar1 --- Crk/Crkl
Crk/Crkl -> Dock1 (binding/association)
Dock1 -> Rac1
Rac1 -> Abca1
Gas6 --- Mertk; Axl; Tyro3
Mertk -> Mapk1/Mapk3/127216731 [ERK] (indirect effect)
Mapk1/Mapk3/127216731 [ERK] => Ptgs2; Atp2a2/Atp2a3/Atp2a1 (indirect effect)
Ptgs2 -> Prostaglandin E2 (indirect effect)
Prostaglandin E2 -> Ptger2/Ptger4
Ptger2/Ptger4 -> Creb1 (indirect effect)
Creb1 => Tgfb1
Atp2a2/Atp2a3/Atp2a1 -| Camk2g group (Camk2g, Camk2d, Camk2b, Camk2a) (indirect effect)
Camk2g group phosphorylates Mapk13 group (Mapk13, Mapk14, Mapk12, Mapk11, 127225455 [P38])
Mapk13 group phosphorylates Mapkapk2
Mapkapk2 ... Alox5 (phosphorylation)
Axl --- Elmo1
Elmo1 --- Dock1
Tyro3 --- Elmo1
Pros1 --- Mertk; Tyro3
Adgrb1 --- Elmo1
Havcr1/Havcr2/127219790 [TIMD4] -> Rac1
Ager --- Rac1
Stab1/Stab2 --- Gulp1
Gulp1 -> Rac1
Atp8a2 group --- Cdc50a/Cdc50b/127227335 [TMEM30]
Atp8a2 group ... Phosphatidylserine
ATP --- P2ry2/P2ry6/P2ry12
UTP --- P2ry2/P2ry6/P2ry12
Sphingosine 1-phosphate --- S1pr1
S1pr1 -> Nfatc1 group (Nfatc1, Nfatc3, Nfatc4, 127223216 [NFATC2], 127225333 [NFATC2])
Nfatc1 group => Hif1a/Arnt
Hif1a/Arnt => Epo
Epo --- Epor
Epor -> Jak2
Jak2 phosphorylates Mapk1/Mapk3/127216731 [ERK]
Mapk1/Mapk3/127216731 [ERK] -> Cebpb
Cebpb => Pparg
Pparg --- Rxra
Pparg => Mertk; Gas6; Mfge8; Cd36
Cx3cl1 --- Cx3cr1
Cx3cr1 => Mertk (indirect effect)
Thbs1 --- Cd36
Cd36 -> Map2k1/Map2k2 (indirect effect)
Map2k1/Map2k2 phosphorylates Mapk1/Mapk3/127216731 [ERK]
Ano6 group (Ano6, Ano3, Ano4, Ano5, Ano7, Ano9, 127226439 [ANO3]) ... Phosphatidylserine
Calr/127225152 [CALR] --- Lrp1; C1qa/C1qb/C1qc
C1qa/C1qb/C1qc --- Lrp1; Scarf1
Lrp1 --- Gulp1
Scarf1 --- Gulp1
Cd47 --- Sirpa/127233070 [SIRPA_B1_G]
Sirpa/127233070 [SIRPA_B1_G] -> Ptpn6; Ptpn11; 127213912 [SIGLEC10]; Pecam1
127213912 [SIGLEC10] -> Ptpn6; Ptpn11
Pecam1 -> Ptpn6
Pecam1 --- Pecam1
Adam17 group (Adam17, Adam10, Adam9, 127215298 [ADAM17]) -| Mertk
Megf11/Megf10 --- C1qa/C1qb/C1qc; Gulp1
Rab5a/Rab5b/Rab5c --- Tgfbrap1 group (Tgfbrap1, Vps8, Vps11, Vps16, Vps18, Vps33a)
S-Adenosyl-L-methionine -> Dnmt3a
Dnmt3a -| Dusp16 group (Dusp16, Dusp4, Dusp2, Dusp8, Dusp5, Dusp7) (indirect effect)
Dusp16 group -| Mapk1/Mapk3/127216731 [ERK]
NAD+ -> Sirt1
Sirt1 -> Pbx1
Pbx1 => Il10
Slc66a1 ... L-Arginine
Vps11 group (Vps11, Vps16, Vps18, Vps33a, Vps39, Vps41) --- Rab7a/Rab7b
Lipa -> Nr1h3/Nr1h2; Ppard/Pparg
Nr1h3/Nr1h2 => Abca1; Tgfb1
Pla2g15 -> Ppard/Pparg

## Genes
127229373: cytochrome b-c1 complex subunit Rieske, mitochondrial [K00411; EC 7.1.1.8]
127234176: LOW QUALITY PROTEIN: cytochrome b-c1 complex subunit Rieske, mitochondrial-like [K00411; EC 7.1.1.8]
Alox5 (127236199): polyunsaturated fatty acid 5-lipoxygenase [K00461; EC 1.13.11.34]
Lipa (127233288): lysosomal acid lipase/cholesteryl ester hydrolase [K01052; EC 3.1.1.13]
127216912: caspase-1 [K01370; EC 3.4.22.36]
Arg1 (127215074): arginase-1 [K01476; EC 3.5.3.1]
Arg2 (127230897): arginase-2, mitochondrial [K01476; EC 3.5.3.1]
127225094: antizyme inhibitor 2 [K01581; EC 4.1.1.17]
Odc1 (127237604): ornithine decarboxylase [K01581; EC 4.1.1.17]
Casp3 (127220536): caspase-3 [K02187; EC 3.4.22.56]
Panx1 (127232670): pannexin 1 [K03443]
Pros1 (127227421): protein S [K03908]
C1qa (127213267): complement C1q subcomponent subunit A [K03986]
C1qb (127213266): complement C1q subcomponent subunit B [K03987]
C1qc (127213268): complement C1q subcomponent subunit C [K03988]
Cx3cr1 (127235194): CX3C chemokine receptor 1 [K04192]
Ptger2 (127214567): prostaglandin E2 receptor EP2 subtype [K04259]
Ptger4 (127220612): LOW QUALITY PROTEIN: prostaglandin E2 receptor EP4 subtype [K04261]
P2ry2 (127227983): P2Y purinoceptor 2 isoform X1 [K04269]
P2ry6 (127227982): P2Y purinoceptor 6 [K04272]
S1pr1 (127223116): sphingosine 1-phosphate receptor 1 [K04288]
P2ry12 (127216358): P2Y purinoceptor 12 [K04298]
Map2k1 (127231875): dual specificity mitogen-activated protein kinase kinase 1 isoform X1 [K04368; EC 2.7.12.2]
Map2k2 (127216563): dual specificity mitogen-activated protein kinase kinase 2 [K04369; EC 2.7.12.2]
127216731: mitogen-activated protein kinase 1 [K04371; EC 2.7.11.24]
Mapk1 (127226948): mitogen-activated protein kinase 1 [K04371; EC 2.7.11.24]
Mapk3 (127228340): mitogen-activated protein kinase 3 isoform X1 [K04371; EC 2.7.11.24]
Rac1 (127237270): ras-related C3 botulinum toxin substrate 1 isoform X1 [K04392]
Casp7 (127233391): caspase-7 [K04397; EC 3.4.22.60]
Crk (127218905): adapter molecule crk isoform X1 [K04438]
Crkl (127226930): crk-like protein [K04438]
Mapk13 (127224210): mitogen-activated protein kinase 13 [K04441; EC 2.7.11.24]
Mapk14 (127224217): mitogen-activated protein kinase 14 isoform X1 [K04441; EC 2.7.11.24]
127225455: mitogen-activated protein kinase 13-like [K04441; EC 2.7.11.24]
Mapk12 (127225941): mitogen-activated protein kinase 12 isoform X1 [K04441; EC 2.7.11.24]
Mapk11 (127225942): mitogen-activated protein kinase 11 [K04441; EC 2.7.11.24]
Mapkapk2 (127236351): MAP kinase-activated protein kinase 2 [K04443; EC 2.7.11.1]
Nfatc1 (127235061): nuclear factor of activated T-cells, cytoplasmic 1 isoform X1 [K04446]
Jak2 (127233464): tyrosine-protein kinase JAK2 isoform X1 [K04447; EC 2.7.10.2]
Dusp16 (127212968): dual specificity protein phosphatase 16 [K04459; EC 3.1.3.16, 3.1.3.48]
Dusp4 (127220419): dual specificity protein phosphatase 4 [K04459; EC 3.1.3.16, 3.1.3.48]
Dusp2 (127221490): dual specificity protein phosphatase 2 [K04459; EC 3.1.3.16, 3.1.3.48]
Dusp8 (127228556): dual specificity protein phosphatase 8 [K04459; EC 3.1.3.16, 3.1.3.48]
Dusp5 (127233239): dual specificity protein phosphatase 5 [K04459; EC 3.1.3.16, 3.1.3.48]
Dusp7 (127237235): dual specificity protein phosphatase 7 [K04459; EC 3.1.3.16, 3.1.3.48]
Ppard (127224216): peroxisome proliferator-activated receptor delta [K04504]
Camk2g (127214148): calcium/calmodulin-dependent protein kinase type II subunit gamma isoform X1 [K04515; EC 2.7.11.17]
Camk2d (127223054): calcium/calmodulin-dependent protein kinase type II subunit delta isoform X1 [K04515; EC 2.7.11.17]
Camk2b (127233865): calcium/calmodulin-dependent protein kinase type II subunit beta isoform X1 [K04515; EC 2.7.11.17]
Camk2a (127234052): calcium/calmodulin-dependent protein kinase type II subunit alpha isoform X1 [K04515; EC 2.7.11.17]
Lrp1 (127215659): low-density lipoprotein receptor-related protein 1 (alpha-2-macroglobulin receptor) [K04550]
Adgrb1 (127235393): adhesion G protein-coupled receptor B1 isoform X1 [K04596]
Sphk2 (127213936): sphingosine kinase 2 [K04718; EC 2.7.1.91]
Sphk1 (127219495): sphingosine kinase 1 isoform X1 [K04718; EC 2.7.1.91]
Epor (127231484): erythropoietin receptor isoform X1 [K05079]
Axl (127239023): tyrosine-protein kinase receptor UFO isoform X1 [K05115; EC 2.7.10.1]
Tyro3 (127221606): tyrosine-protein kinase receptor TYRO3 isoform X1 [K05116; EC 2.7.10.1]
Mertk (127221471): tyrosine-protein kinase Mer isoform X1 [K05117; EC 2.7.10.1]
Epo (127237335): erythropoietin [K05437]
Il10 (127236357): interleukin 10 [K05443]
Gas6 (127220269): growth arrest-specific 6 [K05464]
Cx3cl1 (127234888): C-X3-C motif chemokine 1 [K05508]
Abca1 (127224699): ATP-binding cassette, subfamily A (ABC1), member 1 [K05641]
Ptpn6 (127213039): tyrosine-protein phosphatase non-receptor type 6 isoform X1 [K05697; EC 3.1.3.48]
Ptk2 (127235404): LOW QUALITY PROTEIN: focal adhesion kinase 1 [K05725; EC 2.7.10.2]
Bcar1 (127234668): breast cancer anti-estrogen resistance 1 [K05726]
Atp2a2 (127216072): sarcoplasmic/endoplasmic reticulum calcium ATPase 2 [K05853; EC 7.2.2.10]
Atp2a3 (127218952): sarcoplasmic/endoplasmic reticulum calcium ATPase 3 [K05853; EC 7.2.2.10]
Atp2a1 (127228318): sarcoplasmic/endoplasmic reticulum calcium ATPase 1 isoform X1 [K05853; EC 7.2.2.10]
Creb1 (127226375): cyclic AMP-responsive element-binding protein 1 isoform X1 [K05870]
127215298: LOW QUALITY PROTEIN: disintegrin and metalloproteinase domain-containing protein 17-like [K06059; EC 3.4.24.86]
Adam17 (127237593): disintegrin and metalloproteinase domain-containing protein 17 [K06059; EC 3.4.24.86]
Pla2g15 (127234527): phospholipase A2 group XV isoform X1 [K06129; EC 3.1.1.5]
Cd36 (127214375): platelet glycoprotein 4 [K06259]
Cd47 (127227242): CD47 antigen (Rh-related antigen, integrin-associated signal transducer) [K06266]
Pecam1 (127218227): platelet/endothelial cell adhesion molecule [K06471]
Itgav (127222344): integrin alpha V [K06487]
Itgb3 (127217777): integrin beta-3 [K06493]
Bsg (127216664): basigin [K06535]
Sirpa (127221271): tyrosine-protein phosphatase non-receptor type substrate 1 [K06551]
127233070: LOW QUALITY PROTEIN: signal-regulatory protein beta-1-like [K06551]
Itgb5 (127227102): integrin beta 5 [K06588]
Adam10 (127231951): disintegrin and metalloproteinase domain-containing protein 10 [K06704; EC 3.4.24.81]
127213912: sialic acid binding Ig-like lectin 10 [K06749]
Adam9 (127220351): disintegrin and metalloproteinase domain-containing protein 9 [K06834; EC 3.4.24.-]
Ptpn11 (127216041): tyrosine-protein phosphatase non-receptor type 11 isoform X1 [K07293; EC 3.1.3.48]
Slc2a1 (127225264): solute carrier family 2, facilitated glucose transporter member 1 [K07299]
Rab14 (127222818): Ras-related protein Rab-14 [K07881]
Rab5a (127236500): Ras-related protein Rab-5A [K07887]
Rab5b (127215618): Ras-related protein Rab-5B [K07888]
Rab5c (127216257): Ras-related protein Rab-5C [K07889]
Rab7a (127235991): ras-related protein Rab-7a [K07897; EC 3.6.5.2]
Rab7b (127236449): Ras-related protein Rab-7B [K07898]
Rab17 (127226630): Ras-related protein Rab-17 [K07909]
127225152: calreticulin [K08057]
Calr (127229901): calreticulin [K08057]
Slc16a1 (127232989): MFS transporter, MCT family, solute carrier family 16 (monocarboxylic acid transporters), member 1 [K08179]
Hif1a (127230692): hypoxia-inducible factor 1-alpha isoform X1 [K08268]
Gpr132 (127231051): probable G-protein coupled receptor 132 [K08426]
Rxra (127222661): retinoid X receptor alpha [K08524]
Pparg (127236259): peroxisome proliferator-activated receptor gamma isoform X1 [K08530]
Nr1h2 (127213715): oxysterols receptor LXR-beta isoform X1 [K08535]
Nr1h3 (127222250): oxysterols receptor LXR-alpha isoform X1 [K08536]
Cpt1a (127228604): carnitine O-palmitoyltransferase 1, liver isoform [K08765; EC 2.3.1.21]
Arnt (127232980): aryl hydrocarbon receptor nuclear translocator [K09097]
Pbx1 (127223541): pre-B-cell leukemia transcription factor 1 [K09355]
Cebpb (127223348): CCAAT/enhancer binding protein (C/EBP), beta [K10048]
Ch25h (127233436): cholesterol 25-hydroxylase [K10223; EC 1.14.99.38]
Sirt1 (127224056): NAD-dependent protein deacetylase sirtuin-1 [K11411; EC 2.3.1.286]
Ptgs2 (127223393): prostaglandin G/H synthase 2 [K11987; EC 1.14.99.1]
Elmo1 (127229580): engulfment and cell motility protein 1 [K12366]
Sgk1 (127215060): serine/threonine-protein kinase Sgk1 isoform X1 [K13302; EC 2.7.11.1]
Tgfb1 (127238425): transforming growth factor beta-1 proprotein [K13375]
Dock1 (127228469): dedicator of cytokinesis protein 1 isoform X1 [K13708]
Atp8a2 (127230316): phospholipid-transporting ATPase IB isoform X1 [K14802; EC 7.6.2.1]
Atp8a1 (127232381): phospholipid-transporting ATPase IA isoform X1 [K14802; EC 7.6.2.1]
Pla2g6 (127225776): 85/88 kDa calcium-independent phospholipase A2 isoform X1 [K16343; EC 3.1.1.4]
Thbs1 (127221659): thrombospondin 1 [K16857]
Mfge8 (127238132): lactadherin [K17253]
127223216: nuclear factor of activated T-cells, cytoplasmic 2 [K17332]
127225333: nuclear factor of activated T-cells, cytoplasmic 2 [K17332]
Nfatc3 (127234503): nuclear factor of activated T-cells, cytoplasmic 3 isoform X1 [K17333]
Nfatc4 (127230357): nuclear factor of activated T-cells, cytoplasmic 4 [K17334]
Dnmt3a (127220050): DNA (cytosine-5)-methyltransferase 3A [K17398; EC 2.1.1.37]
Stab2 (127237824): stabilin-2 [K19013]
Stab1 (127236855): stabilin-1 [K19020]
Ano5 (127213783): anoctamin-5 [K19480]
Ano3 (127221789): anoctamin-3 [K19498]
127226439: anoctamin-3 [K19498]
Ano4 (127237890): anoctamin-4 [K19499]
Ano6 (127225997): anoctamin-6 [K19500]
Ano7 (127226725): anoctamin-7 [K19501]
Ano9 (127228522): anoctamin-9 [K19503]
Cpt1b (127225959): carnitine O-palmitoyltransferase 1, muscle isoform [K19523; EC 2.3.1.21]
Cpt1c (127213870): carnitine O-palmitoyltransferase 1, brain isoform [K19524; EC 2.3.1.21]
Ager (127224299): receptor for advanced glycosylation end products [K19722]
Tgfbrap1 (127236537): vacuolar protein sorting-associated protein 3 [K20177]
Vps8 (127226984): vacuolar protein sorting-associated protein 8 [K20178]
Vps11 (127231603): vacuolar protein sorting-associated protein 11 [K20179]
Vps16 (127221445): vacuolar protein sorting-associated protein 16 [K20180]
Vps18 (127221609): vacuolar protein sorting-associated protein 18 [K20181]
Vps33a (127216095): vacuolar protein sorting-associated protein 33A [K20182]
Vps39 (127221596): Vam6/Vps39-like protein vacuolar protein sorting-associated protein 39 [K20183]
Vps41 (127229582): vacuolar protein sorting-associated protein 41 [K20184]
Havcr1 (127219791): hepatitis A virus cellular receptor 1 [K20413]
Havcr2 (127218738): hepatitis A virus cellular receptor 2 [K20414]
Gulp1 (127226183): PTB domain-containing engulfment adapter protein 1 [K23285]
Slc66a1 (127213177): solute carrier family 66 (lysosomal lysine-arginine transporter), member 1 [K23678]
Megf11 (127231879): multiple epidermal growth factor-like domains protein 10/11 [K24068]
Megf10 (127234291): multiple epidermal growth factor-like domains protein 10/11 [K24068]
Scarf1 (127218912): scavenger receptor class F member 1 [K24318]
Xkr7 (127228443): XK-related protein 4/6/7 [K26811]
Xkr6 (127230261): XK-related protein 4/6/7 [K26811]
Xkr4 (127231837): XK-related protein 4/6/7 [K26811]
Xkr9 (127233337): XK-related protein 9 [K26814]
Atp11c (127218116): phospholipid-transporting ATPase IG isoform X1 [K26934; EC 7.6.2.1]
Atp11a (127220264): LOW QUALITY PROTEIN: phospholipid-transporting ATPase IH [K26934; EC 7.6.2.1]
Atp11b (127223322): phospholipid-transporting ATPase IF isoform X1 [K26934; EC 7.6.2.1]
Cdc50a (127212982): cell cycle control protein 50 [K26935]
127227335: cell cycle control protein 50 [K26935]
Cdc50b (127230688): cell cycle control protein 50 [K26935]
127219790: T-cell immunoglobulin and mucin domain-containing protein 4 [K26936]
